Organism: Micrococcus endophyticus. Proteins placed by automatic annotation (unreviewed entries).

Sub-pathway: L-glutamate 5-semialdehyde from L-glutamate
Step 1 of 2: glutamate 5-kinase (EC 2.7.2.11). Genes: proB (HDA33_000853, A0A7W9JIL1)
  L-glutamate + ATP = L-glutamyl 5-phosphate + ADP [RHEA:14877]
Step 2 of 2: glutamate-5-semialdehyde dehydrogenase (EC 1.2.1.41). Genes: proA (HDA33_000852, A0A7W9JIH7)
  L-glutamate 5-semialdehyde + phosphate + NADP(+) = L-glutamyl 5-phosphate + NADPH + H(+) [RHEA:19541]

Sub-pathway: L-proline from L-glutamate 5-semialdehyde
Step 1 of 1: pyrroline-5-carboxylate reductase (EC 1.5.1.2). Genes: proC (HDA33_000062, A0A7W9MZB1)
  L-proline + NAD(+) = (S)-1-pyrroline-5-carboxylate + NADH + 2 H(+) [RHEA:14105]
  L-proline + NADP(+) = (S)-1-pyrroline-5-carboxylate + NADPH + 2 H(+) [RHEA:14109]

Pathway: L-proline biosynthesis (amino-acid biosynthesis) in Micrococcus endophyticus.
